Organism: Beta vulgaris
Source: MapMan bin assignment (PLAZA 5.0)

Genes assigned to this bin (2):
- EL10Ac6g15401
- EL10Ac5g12735

MapMan bin: Protein homeostasis > autophagy > phagophore expansion > ATG8-binding cargo receptor activities > cargo receptor protein (PUX7/8/9/13)
Identifier: 19.3.3.1.4
Parent bin: Protein homeostasis > autophagy > phagophore expansion > ATG8-binding cargo receptor activities
